A KEGG organism pathway
Organism: Fructilactobacillus myrtifloralis (Prokaryotes > Bacteria > Bacilli > Fructilactobacillus)
Genes are placed on KEGG's reference pathway by orthology. The organism may not use every step.
Only part of this genome's gene assignments is listed here.

Genes
  secA2 (M3M35_04310): preprotein translocase subunit SecA [K03070; EC 7.4.2.8]
  secA (M3M35_06590): preprotein translocase subunit SecA [K03070; EC 7.4.2.8]
  secA2 (M3M35_06805): preprotein translocase subunit SecA [K03070; EC 7.4.2.8]
  secE (M3M35_06370): preprotein translocase subunit SecE [K03073]
  secG (M3M35_06695): preprotein translocase subunit SecG [K03075]
  M3M35_04305: accessory Sec system protein translocase subunit SecY2 [K03076]
  ffh (M3M35_01180): signal recognition particle subunit SRP54 [K03106; EC 3.6.5.4]
  ftsY (M3M35_01170): fused signal recognition particle receptor [K03110]
  yajC (M3M35_00445): preprotein translocase subunit YajC [K03210]
  yidC (M3M35_00930): YidC/Oxa1 family membrane protein insertase [K03217]
  yidC (M3M35_04790): YidC/Oxa1 family membrane protein insertase [K03217]

This pathway is Bacterial secretion system - Fructilactobacillus myrtifloralis.
KEGG pathway fmt03070
Class: Environmental Information Processing > Membrane transport
